Organism: Paenibacillus sacheonensis. Proteins placed by automatic annotation (unreviewed entries).

Sub-pathway: menaquinol from 1,4-dihydroxy-2-naphthoate
Step 2 of 2: demethylmenaquinone methyltransferase (EC 2.1.1.163). Genes: menG (GT003_08600, A0A7X5BY26)
  a 2-demethylmenaquinol + S-adenosyl-L-methionine = a menaquinol + S-adenosyl-L-homocysteine + H(+) [RHEA:42640]

Not placed at a step:
Member: futalosine hydrolase (EC 3.2.2.26). Genes: mqnB (GT003_16790, A0A7X4YQJ0)
  futalosine + H2O = dehypoxanthine futalosine + hypoxanthine [RHEA:25904]
Member: aminodeoxyfutalosine synthase (EC 2.5.1.120). Genes: mqnE (GT003_12325, A0A7X5BYK0)
  3-[(1-carboxyvinyl)-oxy]benzoate + S-adenosyl-L-methionine + H2O = 6-amino-6-deoxyfutalosine + hydrogencarbonate + L-methionine + H(+) [RHEA:33075]
Member: cyclic dehypoxanthinyl futalosine synthase (EC 1.21.98.1). Genes: mqnC (GT003_12105, A0A7X5BWS5)
  dehypoxanthine futalosine + S-adenosyl-L-methionine = cyclic dehypoxanthinylfutalosinate + 5'-deoxyadenosine + L-methionine + H(+) [RHEA:33083]
Member: 5,8-dihydroxy-2-naphthoate synthase (EC 4.1.99.29). Genes: mqnD (GT003_16795, A0A7X4YQF8)
  cyclic dehypoxanthinylfutalosinate = 1,4-dihydroxy-6-naphthoate + dihydroxyacetone [RHEA:33087]
Member: chorismate dehydratase (EC 4.2.1.151). Genes: mqnA (GT003_08615, A0A7X5C144)
  chorismate = 3-[(1-carboxyvinyl)-oxy]benzoate + H2O [RHEA:40051]

Pathway: menaquinone biosynthesis (quinol/quinone metabolism) in Paenibacillus sacheonensis.
